Organism: Cohaesibacter gelatinilyticus. Proteins placed by automatic annotation (unreviewed entries).

Sub-pathway: L-seryl-tRNA(Sec) from L-serine and tRNA(Sec)
Step 1 of 1: serine--tRNA ligase (EC 6.1.1.11). Genes: serS (SAMN06265368_1245, A0A285NEN8)
  tRNA(Ser) + L-serine + ATP = L-seryl-tRNA(Ser) + AMP + diphosphate + H(+) [RHEA:12292]
  tRNA(Sec) + L-serine + ATP = L-seryl-tRNA(Sec) + AMP + diphosphate + H(+) [RHEA:42580]

Pathway: selenocysteinyl-tRNA(Sec) biosynthesis (aminoacyl-trna biosynthesis) in Cohaesibacter gelatinilyticus.
